Organism: Odobenus rosmarus divergens. Proteins placed by automatic annotation (unreviewed entries).

Sub-pathway: dopamine from L-tyrosine
Step 1 of 2: tyrosine 3-monooxygenase (EC 1.14.16.2). Genes: TH (A0A2U3W6S1)
  (6R)-L-erythro-5,6,7,8-tetrahydrobiopterin + L-tyrosine + O2 = (4aS,6R)-4a-hydroxy-L-erythro-5,6,7,8-tetrahydrobiopterin + L-dopa [RHEA:18201]

Pathway: dopamine biosynthesis (catecholamine biosynthesis) in Odobenus rosmarus divergens.
